MapMan bin: Protein homeostasis > ubiquitin-proteasome system > ubiquitin-fold protein conjugation > UFM conjugation > UFM-ligase E3 protein
Species: Aquilegia oxysepala
Database: MapMan bin assignment (PLAZA 5.0)
Identifier: 19.2.2.6.4
Parent bin: Protein homeostasis > ubiquitin-proteasome system > ubiquitin-fold protein conjugation > UFM conjugation

Genes assigned to this bin (1):
- Aqoxy2G01955
